Organism: Exiguobacterium chiriqhucha RW-2. Proteins placed by automatic annotation (unreviewed entries).

Sub-pathway: IMP from hypoxanthine
Step 1 of 1: hypoxanthine phosphoribosyltransferase (EC 2.4.2.8). Genes: M467_00015 (U1LTZ9), M467_07275 (U1N394)
  IMP + diphosphate = hypoxanthine + 5-phospho-alpha-D-ribose 1-diphosphate [RHEA:17973]
  GMP + diphosphate = guanine + 5-phospho-alpha-D-ribose 1-diphosphate [RHEA:25424]

Pathway: IMP biosynthesis via salvage pathway (purine metabolism) in Exiguobacterium chiriqhucha RW-2.
